MapMan bin: RNA processing > mRNA silencing > transacting siRNA pathway > DRB4-DRB7.1 dsRNA-binding regulator complex
Species: Oryza sativa ssp. indica
Database: MapMan bin assignment (PLAZA 5.0)
Identifier: 16.9.1.4
Parent bin: RNA processing > mRNA silencing > transacting siRNA pathway
Child terms with annotated genes: RNA processing > mRNA silencing > transacting siRNA pathway > DRB4-DRB7.1 dsRNA-binding regulator complex > component DRB4 (1); RNA processing > mRNA silencing > transacting siRNA pathway > DRB4-DRB7.1 dsRNA-binding regulator complex > component DRB7 (1)

RNA processing > mRNA silencing > transacting siRNA pathway > DRB4-DRB7.1 dsRNA-binding regulator complex > component DRB4 (1):
- OsR498G0102071200.01

RNA processing > mRNA silencing > transacting siRNA pathway > DRB4-DRB7.1 dsRNA-binding regulator complex > component DRB7 (1):
OsR498G0917453700.01
